Pathway: Novobiocin biosynthesis - Bifidobacterium animalis subsp. lactis Bl-04
KEGG pathway blc00401
Organism: Bifidobacterium animalis subsp. lactis Bl-04 (Prokaryotes > Bacteria > Actinomycetota > Bifidobacterium)
The steps and any description are KEGG's general ones. This genome's genes are matched to them by orthology.
Class: Metabolism > Biosynthesis of other secondary metabolites

Reactions:
  L-Tyrosine <=> 3-(4-Hydroxyphenyl)pyruvate. L-Tyrosine + 2-Oxoglutarate <=> 3-(4-Hydroxyphenyl)pyruvate + L-Glutamate (R00734, EC 2.6.1.1, 2.6.1.9). Catalysed by aspartate aminotransferase: Balac_0306; histidinol-phosphate aminotransferase: Balac_1224; aspartate aminotransferase: Balac_0255.
  Prephenate => 3-(4-Hydroxyphenyl)pyruvate. Prephenate + NAD+ <=> 3-(4-Hydroxyphenyl)pyruvate + CO2 + NADH + H+ (R01728, EC 1.3.1.12). Catalysed by prephenate dehydrogenase: Balac_1150.
